Galactose metabolism in Duncaniella freteri

Class: Carbohydrate metabolism. Proteins placed by automatic annotation (unreviewed entries).

Member: UDP-glucose 4-epimerase (EC 5.1.3.2). Genes: galE (EZ315_10915, A0A4Z0V1T3)
  UDP-alpha-D-glucose = UDP-alpha-D-galactose [RHEA:22168]
